Organism: Citrus unshiu. Proteins placed by automatic annotation (unreviewed entries).

Member: glucose-1-phosphate adenylyltransferase (EC 2.7.7.27). Genes: agpL (Q9SP42), agpS (Q9SP43), CUMW_162230 (A0A2H5PS21)
  alpha-D-glucose 1-phosphate + ATP + H(+) = ADP-alpha-D-glucose + diphosphate [RHEA:12120]
Member: starch synthase (EC 2.4.1.21). Genes: CUMW_177770 (A0A2H5PXZ1)
  [(1->4)-alpha-D-glucosyl](n) + ADP-alpha-D-glucose = [(1->4)-alpha-D-glucosyl](n+1) + ADP + H(+) [RHEA:18189]
Other members. Genes: CUMW_177330 (A0A2H5PXR3)

Pathway: starch biosynthesis (glycan biosynthesis) in Citrus unshiu.
